Styrene degradation - Streptomyces nojiriensis
KEGG pathway snf00643
Organism: Streptomyces nojiriensis (Prokaryotes > Bacteria > Actinomycetota > Streptomyces)
Derived from the reference map by orthology, which does not show that the pathway is active here.
Only part of this genome's gene assignments is listed here.
Class: Metabolism > Xenobiotics biodegradation and metabolism

Reactions
  Homogentisate => 4-Maleylacetoacetate. Homogentisate + Oxygen <=> 4-Maleylacetoacetate (R02519, EC 1.13.11.5). Catalysed by homogentisate 1,2-dioxygenase: hmgA (JYK04_02374).
  4-Fumarylacetoacetate => Fumarate + Acetoacetate. Acetoacetate + Fumarate <=> 4-Fumarylacetoacetate + H2O (R01364, EC 3.7.1.2). Catalysed by fumarylacetoacetase: JYK04_05026.
  Acrylamide => Acrylic acid. Acrylic acid + Ammonia <=> Acrylamide + H2O (R05551, EC 3.5.1.4). Catalysed by amidase: nylA (JYK04_00178), amiB2 (JYK04_01149), amiC_1 (JYK04_01661), amiA2 (JYK04_07192), aam (JYK04_07463).
  Phenylacetaldehyde => Phenylacetic acid. Phenylacetaldehyde + NAD+ + H2O <=> Phenylacetic acid + NADH + H+ (R02536, EC 1.2.1.39). Catalysed by phenylacetaldehyde dehydrogenase: puuC (JYK04_02102).
  2-Phenylacetamide => Phenylacetic acid. 2-Phenylacetamide + H2O <=> Phenylacetic acid + Ammonia (R02540, EC 3.5.1.4). Catalysed by amidase: nylA, amiB2, amiC_1, amiA2, aam.
  Phenylacetonitrile => Phenylacetic acid. Phenylacetonitrile + 2 H2O <=> Phenylacetic acid + Ammonia (R07855, EC 3.5.5.1). Catalysed by nitrilase: nitA (JYK04_01134).
